Organism: Fasciola gigantica. Proteins placed by automatic annotation (unreviewed entries).

Sub-pathway: 5-amino-1-(5-phospho-D-ribosyl)imidazole-4-carboxamide from 5-amino-1-(5-phospho-D-ribosyl)imidazole-4-carboxylate
Step 2 of 2: adenylosuccinate lyase (EC 4.3.2.2). Genes: FGIG_06970 (A0A504YPS9)
  (2S)-2-[5-amino-1-(5-phospho-beta-D-ribosyl)imidazole-4-carboxamido]succinate = 5-amino-1-(5-phospho-beta-D-ribosyl)imidazole-4-carboxamide + fumarate [RHEA:23920]
  N(6)-(1,2-dicarboxyethyl)-AMP = fumarate + AMP [RHEA:16853]

Pathway: IMP biosynthesis via de novo pathway (purine metabolism) in Fasciola gigantica.
